Organism: Lonicera japonica
Source: MapMan bin assignment (PLAZA 5.0)

Genes assigned to this bin (2):
- Lj2A27T67
- Lj1A572G29

MapMan bin: Amino acid metabolism > biosynthesis > pyruvate family > pyruvate-derived amino acids > acetolactate synthase complex > regulatory subunit
Identifier: 4.1.3.2.1.2
Parent bin: Amino acid metabolism > biosynthesis > pyruvate family > pyruvate-derived amino acids > acetolactate synthase complex
